Organism: Alpinimonas psychrophila. Proteins placed by automatic annotation (unreviewed entries).

Other members. Genes: FB555_001545 (A0A7W3PPG3)

Pathway: phytoene biosynthesis (carotenoid biosynthesis) in Alpinimonas psychrophila.
